A KEGG organism pathway
Organism: Rhizobium ruizarguesonis (Prokaryotes > Bacteria > Alphaproteobacteria > Rhizobium)
The steps and any description are KEGG's general ones. This genome's genes are matched to them by orthology.

Genes:
* secY (J3P73_10045): preprotein translocase subunit SecY [K03076]
* secE (J3P73_09875): preprotein translocase subunit SecE [K03073]
* secG (J3P73_12755): preprotein translocase subunit SecG [K03075]
* secD (J3P73_03990): protein translocase subunit SecD [K12257]
* secDF (J3P73_10940): protein translocase subunit SecDF [K12257]
* yajC (J3P73_10935): preprotein translocase subunit YajC [K03210]
* yidC (J3P73_02570): membrane protein insertase YidC [K03217]
* secA (J3P73_22255): preprotein translocase subunit SecA [K03070; EC 7.4.2.8]
* secB (J3P73_00035): protein-export chaperone SecB [K03071]
* ffh (J3P73_23490): signal recognition particle protein [K03106; EC 3.6.5.4]
* ffs (J3P73_00920): signal recognition particle sRNA small type [K01983]
* ftsY (J3P73_23470): signal recognition particle-docking protein FtsY [K03110]
* J3P73_10895: twin-arginine translocase TatA/TatE family subunit [K03116]
* tatB (J3P73_10900): twin-arginine translocase subunit TatB [K03117]
* tatC (J3P73_10905): twin-arginine translocase subunit TatC [K03118]
* lepB (J3P73_08495): signal peptidase I [K03100; EC 3.4.21.89]
* J3P73_02350: signal peptidase II [K03101; EC 3.4.23.36]

This pathway is Protein export - Rhizobium ruizarguesonis.
KEGG pathway rrg03060
Class: Genetic Information Processing > Folding, sorting and degradation

The protein export is the active transport of proteins from the cytoplasm to the exterior of the cell, or to the periplasmic compartment in Gram-negative bacteria. The sec dependent pathway is the general protein export system that transports newly synthesized proteins into or across the cell membrane. The translocation channel is formed from a conserved trimeric membrane protein complex, called the Sec61/SecY complex. The twin-arginine translocation (Tat) pathway is another protein transport system that transports folded proteins in bacteria, archaea, and chloroplasts. Many Tat systems comprise three functionally different membrane proteins, TatA, TatB, and TatC, but TatA and TatE seem to have overlapping functions, with TatA having by far the more important role.
